Organism: Homo sapiens

Components:
- CD3D (T-cell surface glycoprotein CD3 delta chain, UniProt P04234)
- SPPL2A (Signal peptide peptidase-like 2A, UniProt Q8TCT8)
- OSGEPL1 (tRNA N6-adenosine threonylcarbamoyltransferase, mitochondrial, UniProt Q9H4B0)

hu.MAP: huMAP3_06013.1
Evidence: machine learning method evidence used in automatic assertion (ECO:0008004)

Complex: Predicted complex CD3D-OSGEPL1-SPPL2A
Complex Portal accession: CPX-21311